Organism: Marinomonas piezotolerans. Proteins placed by automatic annotation (unreviewed entries).

Member: glycerol-3-phosphate dehydrogenase [NAD(P)(+)] (EC 1.1.1.94); glycerol-3-phosphate dehydrogenase (NAD(+)) (EC 1.1.1.8). Genes: gpsA (DN730_03030, A0A370UE56)
  sn-glycerol 3-phosphate + NAD(+) = dihydroxyacetone phosphate + NADH + H(+) [RHEA:11092]
  sn-glycerol 3-phosphate + NADP(+) = dihydroxyacetone phosphate + NADPH + H(+) [RHEA:11096]

Pathway: glycerophospholipid metabolism (membrane lipid metabolism) in Marinomonas piezotolerans.
